Methionine Metabolism in Mastigocoleus testarum BC008
Subsystem of EMBL GEMs Mastigocoleus testarum BC008, a genome-scale metabolic model of Mastigocoleus testarum BC008. It holds 9 reactions and 11 genes.
The model file names no subsystems; reactions are grouped by the subsystem or pathway that their identifiers have in BiGG, VMH, KEGG or MetaCyc, so a group may be only a fragment of its pathway.

1. Adenosylhomocysteinase (AHCi), EC 3.3.1.1
   S-Adenosyl-L-homocysteine + H2O ⇌ Adenosine + L-Homocysteine  (cytosol)
   Genes: WP_027845520.1

2. Methionine synthase (METS), EC 2.1.1.13
   5-Methyltetrahydrofolate + L-Homocysteine → H+ + L-Methionine + 5,6,7,8-Tetrahydrofolate  (cytosol)
   Genes: WP_027841797.1 or WP_027842848.1

3. Methionine adenosyltransferase (METAT), EC 2.5.1.6
   ATP + H2O + L-Methionine → S-Adenosyl-L-methionine + Phosphate + Diphosphate  (cytosol)
   Genes: WP_027838887.1

4. Methionine oxidation (spontaneous) (METOX1s)
   Hydrogen peroxide + L-Methionine → H2O + L-Methionine Sulfoxide  (cytosol)
   Genes: none (spontaneous)

5. L-methionine-S-oxide reductase (METSOXR1), EC 1.8.4.14
   L-Methionine Sulfoxide + Reduced thioredoxin → H2O + L-Methionine + Oxidized thioredoxin  (cytosol)
   Genes: WP_027844270.1 or (WP_027844837.1 and WP_027846221.1) or (WP_027845885.1 and WP_027846221.1)

6. Methionine oxidation 2 (spontaneous) (METOX2s)
   Hydrogen peroxide + L-Methionine → H2O + L-methionine-R-sulfoxide  (cytosol)
   Genes: none (spontaneous)

7. L-methionine-R-sulfoxide reductase (METSOXR2), EC 1.8.4.14
   L-methionine-R-sulfoxide + Reduced thioredoxin → H2O + L-Methionine + Oxidized thioredoxin  (cytosol)
   Genes: (WP_027844837.1 and WP_036267705.1) or (WP_027845885.1 and WP_036267705.1)

8. Cystathionine g lyase (CYSTGL), EC 4.4.1.1
   L-Cystathionine + H2O → 2-Oxobutanoate + L-Cysteine + Ammonium  (cytosol)
   Genes: WP_027844499.1

9. 1 2 dihydroxy 3 keto 5 methylthiopentene dioxygenase  2 keto 4 methylthiobutyrate (DKMD2K)
   O2 + 1 2 dihydroxy 3 keto 5 methylthiopentene → Formate + 2-keto-4-methylthiobutyrate  (cytosol)
   Genes: WP_027846629.1